Malonyl-CoA biosynthesis in Phenylobacterium parvum

Class: Lipid metabolism. Proteins placed by automatic annotation (unreviewed entries).

Sub-pathway: malonyl-CoA from acetyl-CoA
Step 1 of 1: biotin carboxylase (EC 6.3.4.14). Genes: accC (HYN04_07420, A0A2Z3HQV5)
  N(6)-biotinyl-L-lysyl-[protein] + hydrogencarbonate + ATP = N(6)-carboxybiotinyl-L-lysyl-[protein] + ADP + phosphate + H(+) [RHEA:13501]
Step 1 of 1: acetyl-CoA carboxytransferase (EC 2.1.3.15). Genes: accD (HYN04_00610, A0A2Z3HY02), accA (HYN04_02945, A0A2Z3HZ15)
  N(6)-carboxybiotinyl-L-lysyl-[protein] + acetyl-CoA = N(6)-biotinyl-L-lysyl-[protein] + malonyl-CoA [RHEA:54728]
